AGORA2 Lachnospiraceae nov ERR1022308: Purine catabolism
Organism: Lachnospiraceae nov ERR1022308
12 reactions and 34 genes.
Reactions are grouped by the subsystem they have in other AGORA2 strains.

1. 5aizc decarboxylase (5AIZCDC), EC 4.1.1.21
   5-amino-1-(5-phospho-D-ribosyl)imidazole-4-carboxylate + H+ -> 5-amino-1-(5-phospho-D-ribosyl)imidazole + CO2  (cytoplasm)
   Genes: (ERR1022308.contigs.RAST.CDS.3362 and unknown gene) or ERR1022308.contigs.RAST.CDS.3362

2. Adenosine Deaminase (ADA), EC 3.5.4.4
   Adenosine + H2O + H+ -> Inosine + Ammonium  (cytoplasm)
   Genes: ERR1022308.contigs.RAST.CDS.4789

3. Purine-Nucleoside Phosphorylase (Inosine) (PUNP5), EC 2.4.2.1, 2.4.2.15
   Inosine + phosphate <-> Hypoxanthine + alpha-D-Ribose 1-phosphate  (cytoplasm)
   Genes: ERR1022308.contigs.RAST.CDS.1425 or ERR1022308.contigs.RAST.CDS.4910 or ERR1022308.contigs.RAST.CDS.3503 or ERR1022308.contigs.RAST.CDS.2177 or ERR1022308.contigs.RAST.CDS.4630 or ERR1022308.contigs.RAST.CDS.2592

4. Purine-Nucleoside Phosphorylase (Deoxyinosine) (PUNP6), EC 2.4.2.1, 2.4.2.4
   Deoxyinosine + phosphate <-> 2-Deoxy-D-ribose 1-phosphate + Hypoxanthine  (cytoplasm)
   Genes: ERR1022308.contigs.RAST.CDS.4910 or ERR1022308.contigs.RAST.CDS.3503 or ERR1022308.contigs.RAST.CDS.1425 or ERR1022308.contigs.RAST.CDS.4630 or ERR1022308.contigs.RAST.CDS.2592 or ERR1022308.contigs.RAST.CDS.2177

5. Purine-Nucleoside Phosphorylase (Deoxyadenosine) (PUNP2), EC 2.4.2.1
   2-deoxyadenosine + phosphate <-> 2-Deoxy-D-ribose 1-phosphate + Adenine  (cytoplasm)
   Genes: ERR1022308.contigs.RAST.CDS.2177 or ERR1022308.contigs.RAST.CDS.4630 or ERR1022308.contigs.RAST.CDS.2592 or ERR1022308.contigs.RAST.CDS.1425 or ERR1022308.contigs.RAST.CDS.4910 or ERR1022308.contigs.RAST.CDS.3503

6. Purine-Nucleoside Phosphorylase (Deoxyguanosine) (PUNP4), EC 2.4.2.1, 2.4.2.4
   Deoxyguanosine + phosphate <-> 2-Deoxy-D-ribose 1-phosphate + Guanine  (cytoplasm)
   Genes: ERR1022308.contigs.RAST.CDS.2177 or ERR1022308.contigs.RAST.CDS.2592 or ERR1022308.contigs.RAST.CDS.4630 or ERR1022308.contigs.RAST.CDS.3503 or ERR1022308.contigs.RAST.CDS.4910 or ERR1022308.contigs.RAST.CDS.1425

7. Guanine Deaminase (GUAD), EC 3.5.4.3
   Guanine + H2O + H+ -> Ammonium + Xanthine  (cytoplasm)
   Genes: ERR1022308.contigs.RAST.CDS.783 or ERR1022308.contigs.RAST.CDS.791 or ERR1022308.contigs.RAST.CDS.3652

8. xanthine phosphoribosyltransferase (XPPT), EC 2.4.2.22, 2.4.2.8
   5-Phospho-alpha-D-ribose 1-diphosphate + Xanthine -> Diphosphate + Xanthosine 5-phosphate  (cytoplasm)
   Genes: ERR1022308.contigs.RAST.CDS.4506 or ERR1022308.contigs.RAST.CDS.4532

9. Xanthine:NAD+ Oxidoreductase (r0502), EC 1.17.1.4
   H2O + NAD+ + Xanthine -> H+ + NADH + Urate  (cytoplasm)
   Genes: ERR1022308.contigs.RAST.CDS.739 or ((ERR1022308.contigs.RAST.CDS.818 or ERR1022308.contigs.RAST.CDS.787 or ERR1022308.contigs.RAST.CDS.741 or ERR1022308.contigs.RAST.CDS.2725) and (ERR1022308.contigs.RAST.CDS.740 or ERR1022308.contigs.RAST.CDS.2726 or ERR1022308.contigs.RAST.CDS.785 or ERR1022308.contigs.RAST.CDS.818) and (ERR1022308.contigs.RAST.CDS.2724 or ERR1022308.contigs.RAST.CDS.786))

10. Purine-Nucleoside Phosphorylase (Guanosine) (PUNP3), EC 2.4.2.1, 2.4.2.15
   Guanosine + phosphate <-> Guanine + alpha-D-Ribose 1-phosphate  (cytoplasm)
   Genes: ERR1022308.contigs.RAST.CDS.2177 or ERR1022308.contigs.RAST.CDS.2592 or ERR1022308.contigs.RAST.CDS.4630 or ERR1022308.contigs.RAST.CDS.3503 or ERR1022308.contigs.RAST.CDS.4910 or ERR1022308.contigs.RAST.CDS.1425

11. adenosine hydrolase (ADNUC), EC 3.2.2.8
   Adenosine + H2O -> Adenine + D-ribose  (cytoplasm)
   Genes: ERR1022308.contigs.RAST.CDS.2614 or ERR1022308.contigs.RAST.CDS.539 or ERR1022308.contigs.RAST.CDS.2304 or ERR1022308.contigs.RAST.CDS.2184 or ERR1022308.contigs.RAST.CDS.2185 or ERR1022308.contigs.RAST.CDS.5397 or ERR1022308.contigs.RAST.CDS.2603 or ERR1022308.contigs.RAST.CDS.2615 or ERR1022308.contigs.RAST.CDS.2303

12. 5-Nucleotidase (IMP) (NTD11), EC 3.1.3.5, 3.1.3.99
   H2O + IMP -> Inosine + phosphate  (cytoplasm)
   Genes: ERR1022308.contigs.RAST.CDS.4826 or ERR1022308.contigs.RAST.CDS.3355

Genes: ERR1022308.contigs.RAST.CDS.3362, ERR1022308.contigs.RAST.CDS.4789, ERR1022308.contigs.RAST.CDS.2614, ERR1022308.contigs.RAST.CDS.539, ERR1022308.contigs.RAST.CDS.2304, ERR1022308.contigs.RAST.CDS.2184, ERR1022308.contigs.RAST.CDS.2185, ERR1022308.contigs.RAST.CDS.5397, ERR1022308.contigs.RAST.CDS.2603, ERR1022308.contigs.RAST.CDS.2615, ERR1022308.contigs.RAST.CDS.2303, ERR1022308.contigs.RAST.CDS.783, ERR1022308.contigs.RAST.CDS.791, ERR1022308.contigs.RAST.CDS.3652, ERR1022308.contigs.RAST.CDS.4826, ERR1022308.contigs.RAST.CDS.3355, ERR1022308.contigs.RAST.CDS.2177, ERR1022308.contigs.RAST.CDS.4630, ERR1022308.contigs.RAST.CDS.2592, ERR1022308.contigs.RAST.CDS.1425, ERR1022308.contigs.RAST.CDS.4910, ERR1022308.contigs.RAST.CDS.3503, ERR1022308.contigs.RAST.CDS.4506, ERR1022308.contigs.RAST.CDS.4532, ERR1022308.contigs.RAST.CDS.739, ERR1022308.contigs.RAST.CDS.818, ERR1022308.contigs.RAST.CDS.787, ERR1022308.contigs.RAST.CDS.741, ERR1022308.contigs.RAST.CDS.2725, ERR1022308.contigs.RAST.CDS.740, ERR1022308.contigs.RAST.CDS.2726, ERR1022308.contigs.RAST.CDS.785, ERR1022308.contigs.RAST.CDS.2724, ERR1022308.contigs.RAST.CDS.786